Carbohydrate-active enzymes of one genome, by CAZy family (locus or protein name [GenBank protein]).
Glycoside Hydrolases (GH) in 2 proteins; GlycosylTransferases (GT) in 2 proteins

GH23
  U370_04145 [AGZ79943.1]
GHnc
  U370_01490 [AGZ79560.1]
GT28
  U370_01765 [AGZ79598.1]
GT119
  U370_00020 [AGZ79353.1]

This is Anaplasma marginale str. Dawn.